Oxidative phosphorylation in Caulobacter endophyticus

Class: Energy metabolism. Proteins placed by automatic annotation (unreviewed entries).

Member: cytochrome-c oxidase (EC 7.1.1.9). Genes: ctaD (DDF67_16685, A0A2T9JQ65)
  4 Fe(II)-[cytochrome c] + O2 + 8 H(+)(in) = 4 Fe(III)-[cytochrome c] + 2 H2O + 4 H(+)(out) [RHEA:11436]
